Galactose metabolism in Romboutsia lituseburensis DSM 797

Class: Carbohydrate metabolism. Proteins placed by automatic annotation (unreviewed entries).

Member: galactokinase (EC 2.7.1.6). Genes: galK (SAMN04515677_103181, A0A1G9MDP9)
  alpha-D-galactose + ATP = alpha-D-galactose 1-phosphate + ADP + H(+) [RHEA:13553]
Member: UDP-glucose--hexose-1-phosphate uridylyltransferase (EC 2.7.7.12). Genes: galT (SAMN04515677_103183, A0A1G9MEI6)
  alpha-D-galactose 1-phosphate + UDP-alpha-D-glucose = alpha-D-glucose 1-phosphate + UDP-alpha-D-galactose [RHEA:13989]
Member: UDP-glucose 4-epimerase (EC 5.1.3.2). Genes: SAMN04515677_103182 (A0A1G9MF52), SAMN04515677_105324 (A0A1G9QQJ0)
  UDP-alpha-D-glucose = UDP-alpha-D-galactose [RHEA:22168]
